Glycolysis in Mycobacterium adipatum

Class: Carbohydrate degradation. Proteins placed by automatic annotation (unreviewed entries).

Sub-pathway: D-glyceraldehyde 3-phosphate and glycerone phosphate from D-glucose
Step 2 of 4: glucose-6-phosphate isomerase (EC 5.3.1.9). Genes: pgi (A7U43_24485, A0A172USJ2)
  alpha-D-glucose 6-phosphate = beta-D-fructose 6-phosphate [RHEA:11816]
Step 3 of 4: 6-phosphofructokinase (EC 2.7.1.11); tagatose-6-phosphate kinase (EC 2.7.1.144). Genes: pfkA (A7U43_20490, A0A172UQE3)
  beta-D-fructose 6-phosphate + ATP = beta-D-fructose 1,6-bisphosphate + ADP + H(+) [RHEA:16109]
  D-tagatofuranose 6-phosphate + ATP = D-tagatofuranose 1,6-bisphosphate + ADP + H(+) [RHEA:12420]
Step 4 of 4: fructose-bisphosphate aldolase (EC 4.1.2.13). Genes: A7U43_03505 (A0A172UHU1), A7U43_27300 (A0A172UU04)
  beta-D-fructose 1,6-bisphosphate = D-glyceraldehyde 3-phosphate + dihydroxyacetone phosphate [RHEA:14729]

Sub-pathway: D-glyceraldehyde 3-phosphate from glycerone phosphate
Step 1 of 1: triose-phosphate isomerase (EC 5.3.1.1). Genes: tpiA (A7U43_17590, A0A172UPH5)
  D-glyceraldehyde 3-phosphate = dihydroxyacetone phosphate [RHEA:18585]

Sub-pathway: pyruvate from D-glyceraldehyde 3-phosphate
Step 2 of 5: phosphoglycerate kinase (EC 2.7.2.3). Genes: pgk (A7U43_17595, A0A172UNN3)
  (2R)-3-phosphoglycerate + ATP = (2R)-3-phospho-glyceroyl phosphate + ADP [RHEA:14801]
Step 3 of 5: phosphoglycerate mutase (2,3-diphosphoglycerate-dependent) (EC 5.4.2.11); phosphoglycerate mutase (2,3-diphosphoglycerate-independent) (EC 5.4.2.12). Genes: gpmA (A7U43_26480, A0A172UTF5)
  (2R)-2-phosphoglycerate = (2R)-3-phosphoglycerate [RHEA:15901]
Step 4 of 5: phosphopyruvate hydratase (EC 4.2.1.11). Genes: eno (A7U43_23980, A0A172URV3)
  (2R)-2-phosphoglycerate = phosphoenolpyruvate + H2O [RHEA:10164]
Step 5 of 5: pyruvate kinase (EC 2.7.1.40). Genes: A7U43_13930 (A0A172UMH6)
  pyruvate + ATP = phosphoenolpyruvate + ADP + H(+) [RHEA:18157]

Not placed at a step:
Other members. Genes: A7U43_17745 (A0A172UP58)
